(+)-camphor biosynthesis

Organism: Fragaria vesca subsp. Vesca
Source: Fvesca_vescaCyc enzyme list, placed on PMN pathways by enzyme name (computationally predicted pathway/genome database)

Reactions in order:
1. geranyl diphosphate => (+)-bornyl-diphosphate (EC 5.5.1.8; GERANYL-DIPHOSPHATE-CYCLASE-RXN)
   no enzyme is linked to this step in the database
2. (+)-bornyl-diphosphate + H2O => (+)-borneol + diphosphate (EC 3.1.3; RXN-13046)
   no enzyme is linked to this step in the database
3. (+)-borneol + NAD+ => (+)-camphor + NADH + H+ (EC 1.1.1.198; +-BORNEOL-DEHYDROGENASE-RXN)
   enzyme: (+)-borneol dehydrogenase, encoded by FvH4_3g25650, FvH4_6g19750

Genes (2): FvH4_3g25650, FvH4_6g19750

Identifier: PWY-6990
Synonyms: (R)-camphor biosynthesis
Pathway class: Camphor Biosynthesis
Linked pathways: geranyl diphosphate -> geranyl diphosphate biosynthesis
Evidence in the reference record: computational

Summary (from the reference record of this pathway):
Camphor is a bicyclic monoterpene with a characteristic pungent odor and taste. Two enantiomers occur naturally - (+)-camphor, which is produced by several trees, including the camphor tree (Cinnamomum camphora), and (-)-camphor, which is found in essential oils of several plants (see (-)-camphor biosynthesis). (+)-camphor is one of the major components of the volatile oil of sage (Salvia officinalis), where it appears to function as a phytotoxin inhibiting the growth of competing grasses. Immature sage leaves synthesize and accumulate camphor most rapidly, and the camphor content of the leaves increases as they expand [PMID 16661761]. The first proposal for a pathway for (+)-camphor biosynthesis suggested that neryl diphosphate was converted to (+)-borneol, which was then dehydrogenated to camphor [PMID 10906]. Subsequent studies showed that a cyclic pyrophosphate intermediate was involved [PMID 921300] and that the preferred precursor was geranyl diphosphate, rather than neryl diphosphate [PMID 42356], leading to the pathway described here. The first pathway enzyme to be partially purifed and characterized was (+)-borneol dehydrogenase, which catalyzes the last step in the pathway [PMID 677891]. This was followed by a partial purification of (+)-bornyl-diphosphate diphosphatase [PMID 42357] and (+)-bornyl diphosphate synthase [PMID 42356, 9614092].
